16S rRNA modification in Chimaeribacter arupi DSM 115072

Genome GCF_030582835.1 (Gammaproteobacteria); 12 of 16 orthologous groups present.

- RsmA, 16S rRNA A1518 and A1519 N6-dimethyltransferase RsmA/KsgA/DIM1 (COG0030; EC 2.1.1.182): P0E69_RS16780 (WP_072928773.1, 278 aa)
  adenosine(1518)/adenosine(1519) in 16S rRNA + 4 S-adenosyl-L-methionine = N(6)-dimethyladenosine(1518)/N(6)-dimethyladenosine(1519) in 16S rRNA + 4 S-adenosyl-L-homocysteine + 4 H(+)
- RsmB, 16S rRNA C967 or C1407 C5-methylase, RsmB/RsmF family (COG0144; EC 2.1.1.176): P0E69_RS01570 (WP_304483666.1, 429 aa), P0E69_RS11820 (WP_101828519.1, 482 aa)
  cytidine(967) in 16S rRNA + S-adenosyl-L-methionine = 5-methylcytidine(967) in 16S rRNA + S-adenosyl-L-homocysteine + H(+)
- RsmC, 16S rRNA G1207 or 23S rRNA G1835 methylase RsmC/RlmG (COG2813; EC 2.1.1.172;EC 2.1.1.174): P0E69_RS02840 (WP_072927168.1, 379 aa), P0E69_RS17245 (WP_072928632.1, 349 aa)
  guanosine(1207) in 16S rRNA + S-adenosyl-L-methionine = N(2)-methylguanosine(1207) in 16S rRNA + S-adenosyl-L-homocysteine + H(+); guanosine(1835) in 23S rRNA + S-adenosyl-L-methionine = N(2)-methylguanosine(1835) in 23S rRNA + S-adenosyl-L-homocysteine + H(+)
- RsmD, 16S rRNA G966 N2-methylase RsmD (COG0742; EC 2.1.1.171): P0E69_RS18785 (WP_072931369.1, 207 aa)
  guanosine(966) in 16S rRNA + S-adenosyl-L-methionine = N(2)-methylguanosine(966) in 16S rRNA + S-adenosyl-L-homocysteine + H(+)
- RsmE, 16S rRNA U1498 N3-methylase RsmE (COG1385; EC 2.1.1.193): P0E69_RS03665 (WP_072927364.1, 243 aa)
  uridine(1498) in 16S rRNA + S-adenosyl-L-methionine = N(3)-methyluridine(1498) in 16S rRNA + S-adenosyl-L-homocysteine + H(+)
- RsmG, 16S rRNA G527 N7-methylase RsmG (COG0357; EC 2.1.1.170): P0E69_RS19825 (WP_304482534.1, 206 aa)
  guanosine(527) in 16S rRNA + S-adenosyl-L-methionine = N(7)-methylguanosine(527) in 16S rRNA + S-adenosyl-L-homocysteine
- RmsH, 16S rRNA C1402 N4-methylase RsmH (COG0275; EC 2.1.1.199): P0E69_RS16655 (WP_101827975.1, 313 aa)
  cytidine(1402) in 16S rRNA + S-adenosyl-L-methionine = N(4)-methylcytidine(1402) in 16S rRNA + S-adenosyl-L-homocysteine + H(+)
- RsmI, 16S rRNA C1402 (ribose-2'-O) methylase RsmI (COG0313; EC 2.1.1.198): P0E69_RS17615 (WP_072931853.1, 294 aa)
  cytidine(1402) in 16S rRNA + S-adenosyl-L-methionine = 2'-O-methylcytidine(1402) in 16S rRNA + S-adenosyl-L-homocysteine + H(+)
- RimM, 16S rRNA maturation factor RimM (COG0806): P0E69_RS16075 (WP_072929028.1, 182 aa)
- RsuA, 16S rRNA U516 or 23S rRNA U2605 pseudouridylate synthase RsuA (COG1187; EC 5.4.99.19): P0E69_RS06430 (WP_072933642.1, 234 aa), P0E69_RS11085 (WP_072930733.1, 290 aa), P0E69_RS12150 (WP_079205139.1, 208 aa), P0E69_RS21795 (WP_072929410.1, 289 aa)
  uridine(516) in 16S rRNA = pseudouridine(516) in 16S rRNA
- YbeY, 16S rRNA maturation RNase YbeY (COG0319): P0E69_RS14455 (WP_072926310.1, 157 aa)
- RlmE, 16S rRNA U1369 methylase RlmE/FtsJ (COG0293): P0E69_RS02620 (WP_072927099.1, 209 aa)
Not found in this genome: IMP4 (COG2136), Nop10 (COG2260), Tsr3 (COG2042), GAR1 (COG3277)
